# Novobiocin biosynthesis - Svornostia abyssi
KEGG pathway pbaj00401
Organism: Svornostia abyssi (Prokaryotes > Bacteria > Actinomycetota > Svornostia)
Derived from the reference map by orthology, which does not show that the pathway is active here.
Class: Metabolism > Biosynthesis of other secondary metabolites

[Reactions]
* L-Tyrosine <=> 3-(4-Hydroxyphenyl)pyruvate. L-Tyrosine + 2-Oxoglutarate <=> 3-(4-Hydroxyphenyl)pyruvate + L-Glutamate (R00734, EC 2.6.1.9). Catalysed by histidinol-phosphate aminotransferase: hisC (LRS13_15240), LRS13_22375.
* Prephenate => 3-(4-Hydroxyphenyl)pyruvate. Prephenate + NAD+ <=> 3-(4-Hydroxyphenyl)pyruvate + CO2 + NADH + H+ (R01728, EC 1.3.1.12). Catalysed by prephenate dehydrogenase: LRS13_15250.
